L-histidine biosynthesis in [Emmonsia] crescens

Class: Amino-acid biosynthesis. Proteins placed by automatic annotation (unreviewed entries).

Sub-pathway: L-histidine from 5-phospho-alpha-D-ribose 1-diphosphate
Step 1 of 9: ATP phosphoribosyltransferase (EC 2.4.2.17). Genes: GX50_06407 (A0A2B7ZBQ7)
  1-(5-phospho-beta-D-ribosyl)-ATP + diphosphate = 5-phospho-alpha-D-ribose 1-diphosphate + ATP [RHEA:18473]
Step 3 of 9: phosphoribosyl-AMP cyclohydrolase (EC 3.5.4.19); phosphoribosyl-ATP diphosphatase (EC 3.6.1.31); histidinol dehydrogenase (EC 1.1.1.23). Genes: GX50_01815 (A0A2B7ZPR0)
  1-(5-phospho-beta-D-ribosyl)-5'-AMP + H2O = 1-(5-phospho-beta-D-ribosyl)-5-[(5-phospho-beta-D-ribosylamino)methylideneamino]imidazole-4-carboxamide [RHEA:20049]
  1-(5-phospho-beta-D-ribosyl)-ATP + H2O = 1-(5-phospho-beta-D-ribosyl)-5'-AMP + diphosphate + H(+) [RHEA:22828]
  L-histidinol + 2 NAD(+) + H2O = L-histidine + 2 NADH + 3 H(+) [RHEA:20641]
Step 4 of 9: 1-(5-phosphoribosyl)-5-[(5-phosphoribosylamino)methylideneamino]imidazole-4-carboxamide isomerase (EC 5.3.1.16). Genes: GX50_06200 (A0A2B7ZDF0)
  1-(5-phospho-beta-D-ribosyl)-5-[(5-phospho-beta-D-ribosylamino)methylideneamino]imidazole-4-carboxamide = 5-[(5-phospho-1-deoxy-D-ribulos-1-ylimino)methylamino]-1-(5-phospho-beta-D-ribosyl)imidazole-4-carboxamide [RHEA:15469]
Step 5 of 9: imidazole glycerol-phosphate synthase (EC 4.3.2.10); glutaminase (EC 3.5.1.2). Genes: GX50_06721 (A0A2B7ZAV8)
  5-[(5-phospho-1-deoxy-D-ribulos-1-ylimino)methylamino]-1-(5-phospho-beta-D-ribosyl)imidazole-4-carboxamide + L-glutamine = D-erythro-1-(imidazol-4-yl)glycerol 3-phosphate + 5-amino-1-(5-phospho-beta-D-ribosyl)imidazole-4-carboxamide + L-glutamate + H(+) [RHEA:24793]
  L-glutamine + H2O = L-glutamate + NH4(+) [RHEA:15889]
Step 6 of 9: imidazoleglycerol-phosphate dehydratase (EC 4.2.1.19). Genes: GX50_06528 (A0A2B7ZAW1)
  D-erythro-1-(imidazol-4-yl)glycerol 3-phosphate = 3-(imidazol-4-yl)-2-oxopropyl phosphate + H2O [RHEA:11040]
Step 8 of 9: histidinol-phosphatase (EC 3.1.3.15). Genes: GX50_02551 (A0A2B7ZMR5)
  L-histidinol phosphate + H2O = L-histidinol + phosphate [RHEA:14465]
Step 9 of 9: histidinol dehydrogenase (EC 1.1.1.23). Genes: GX50_04861 (A0A2B7ZG96)
  L-histidinol + 2 NAD(+) + H2O = L-histidine + 2 NADH + 3 H(+) [RHEA:20641]
